Organism: Actinidia chinensis
Source: MapMan bin assignment (PLAZA 5.0)

Genes assigned to this bin (1):
- Actinidia05443

MapMan bin: Nucleotide metabolism > purines > catabolism > NSH1-NSH2 nucleoside hydrolase heterodimer > component NSH1
Identifier: 6.1.5.3.1
Parent bin: Nucleotide metabolism > purines > catabolism > NSH1-NSH2 nucleoside hydrolase heterodimer
